Organism: Zea mays CML322
Source: MaizeGDB_E2P2_CML322 E2P2 pathway table (computationally predicted pathway/genome database)

Steps:
1. 3-dehydroquinate => H2O + 3-dehydroshikimate (EC 4.2.1.10)
   no enzyme is linked to this step in the database
2. H+ + 3-dehydroshikimate + NADPH => shikimate + NADP+ (EC 1.1.1.25)
   enzyme: shikimate dehydrogenase (NADP(+)), encoded by Zm00025ab136330, Zm00025ab142520, Zm00025ab426470
3. shikimate + ATP => H+ + shikimate 3-phosphate + ADP (EC 2.7.1.71)
   enzyme: shikimate kinase, encoded by Zm00025ab070610, Zm00025ab201980, Zm00025ab265450
4. shikimate 3-phosphate + phosphoenolpyruvate => 5-enolpyruvoyl-shikimate 3-phosphate + phosphate (EC 2.5.1.19)
   enzyme: 3-phosphoshikimate 1-carboxyvinyltransferase, encoded by Zm00025ab392360
5. 5-enolpyruvoyl-shikimate 3-phosphate => phosphate + chorismate (EC 4.2.3.5)
   enzyme: chorismate synthase, encoded by Zm00025ab011750, Zm00025ab413870

Genes (9): Zm00025ab136330, Zm00025ab142520, Zm00025ab426470, Zm00025ab070610, Zm00025ab201980, Zm00025ab265450, Zm00025ab392360, Zm00025ab011750, Zm00025ab413870

The pathway described above is: chorismate biosynthesis from 3-dehydroquinate

Identifier: PWY-6163
Pathway class: Chorismate Biosynthesis
Linked pathways: 3-dehydroquinate -> 3-dehydroquinate biosynthesis I
Evidence in the reference record: experimental

Summary (from the reference record of this pathway):
Background In this pathway chorismate is synthesized from 3-dehydroquinate. The pathway is found in prokaryotes (both bacteria and archaea) and several eukaryotes, including ascomycete fungi, apicomplexans, plants and algae [PMID 16963634]. However, it's starting point, 3-dehydroquinate, can be synthesized in different routes. In most microorganisms it is synthesized from D-erythrose 4-phosphate (see 3-dehydroquinate biosynthesis I), but the methanogens of the Euryarchaeota phylum utilize an alternative route [PMID 15182204] (see 3-dehydroquinate biosynthesis II (archaea)). Chorismate is an intermediate in the synthesis of the three aromatic amino acids: L-phenylalanine, L-tyrosine and L-tryptophan. These amino acids serve as substrates in other pathways for secondary metabolites such as alkaloids, flavonoids, lignin, coumarin, indole derivatives and other phenolic compounds [PMID 22296303]. Shikimate is an important intermediate in the chorismate biosynthetic pathway. It was first isolated from Japanese star anise. Shikimate is used for the production of some antiviral drugs used to halt the spread of the flu virus, but as a biosynthetic intermediate, it is usually not found in high concentrations in organisms. Shikimate can be easily harvested from the needles of several species of pine trees, and biosynthetic pathways in Escherichia coli have been enhanced to obtain sufficient amounts of the metabolite for commercial use. About this Pathway 3-deoxy-d-arabino-heptulosonate 7-phosphate synthase (DAHP synthase) catalyzes the condensation of phosphoenolpyruvate and D-erythrose 4-phosphate to form 3-deoxy-D-arabino-heptulosonate 7-phosphate (DAHP). It is a crucial enzyme that controls flux through the chorismate pathway in plants [PMID 22296303]. Three different isoforms of the enzyme encoded by aroF, aroG and aroH are expressed in Escherichia coli and these enzymes are subject to feedback inhibition by the aromatic amino acids produced [PMID 4884590]. 3-dehydroquinate synthase catalyzes the transformation of DAHP to 3-dehydroquinate (DHQ). While this reaction requires NAD as a cofactor, there is no net use of NAD as the reaction regenerates it. 3-dehydroquinate dehydratase hydrolyzes DHQ to 3-dehydroshikimate which is subsequently reduced to shikimate by shikimate dehydrogenase. Shikimate kinase catalyzes the fifth reaction in chorismate biosynthesis. The kinase forms a complex with the bifunctional DAHP synthase-chorismate mutase enzyme. The complex may serve as a regulatory unit [PMID 170268]. 5-enolpyruvoylshikimate-3-phosphate synthase catalyzes the penultimate step in chorismate biosynthesis. The synthase is activated by ammonium ions and exhibits allosteric behavior. Glyphosate (N-phosphonomethyl glycine) acts as a competitive inhibitor with respect to PEP and as a partial uncompetitive inhibitor with respect to shikimate 3-P [PMID 3111378, 7744055, 7589547]. Chorismate synthase acts in the shikimate pathway. It catalyses the conversion of 5-enolpyruvylshikimate 3-phosphate into chorismate, the key branch-point intermediate in aromatic biosynthesis.
